AGORA2 Eggerthella lenta C592: Citric acid cycle
Organism: Eggerthella lenta C592
15 reactions and 102 genes.

1. aconitase (half-reaction A, Citrate hydro-lyase), EC 4.2.1.3
   Citrate <-> cis-Aconitate + H2O  (cytosol)
   Genes: unknown gene and (Eggerthella_lenta_C592.CDS.2532 or Eggerthella_lenta_C592.CDS.2532_CDS)

2. aconitase (half-reaction B, Isocitrate hydro-lyase), EC 4.2.1.3
   cis-Aconitate + H2O <-> Isocitrate  (cytosol)
   Genes: unknown gene and (Eggerthella_lenta_C592.CDS.2532 or Eggerthella_lenta_C592.CDS.2532_CDS)

3. isocitrate dehydrogenase NAD irreversible
   Isocitrate + NAD+ -> 2-Oxoglutarate + CO2 + NADH  (cytosol)
   Genes: Eggerthella_lenta_C592.CDS.2533 or Eggerthella_lenta_C592.CDS.2533_CDS

4. 2-oxoglutarate synthase (rev), EC 1.2.7.3
   CO2 + Reduced ferredoxin + Succinyl-CoA <-> 2-Oxoglutarate + CoA + Oxidized ferredoxin + H+  (cytosol)
   Genes: (Eggerthella_lenta_C592.CDS.1563_CDS or Eggerthella_lenta_C592.CDS.1563) or (Eggerthella_lenta_C592.CDS.1565 or Eggerthella_lenta_C592.CDS.1565_CDS) or (Eggerthella_lenta_C592.CDS.1564_CDS or Eggerthella_lenta_C592.CDS.1564) or (Eggerthella_lenta_C592.CDS.1562_CDS or Eggerthella_lenta_C592.CDS.1562)

5. Oxaloacetate synthase, reversible, EC 2.3.3.1, 2.3.3.3, 4.1.3.7
   Citrate + CoA + H+ <-> Acetyl-CoA + H2O + Oxaloacetate  (cytosol)
   Genes: (Eggerthella_lenta_C592.CDS.20 or Eggerthella_lenta_C592.CDS.20_CDS) or (Eggerthella_lenta_C592.CDS.1429 or Eggerthella_lenta_C592.CDS.1429_CDS)

6. Malate Dehydrogenase, EC 1.1.1.299, 1.1.1.37
   L-malate + NAD+ <-> H+ + NADH + Oxaloacetate  (cytosol)
   Genes: (Eggerthella_lenta_C592.CDS.2128 or Eggerthella_lenta_C592.CDS.2128_CDS) or (Eggerthella_lenta_C592.CDS.2128_CDS or Eggerthella_lenta_C592.CDS.2128)

7. ITP oxaloacetate carboxy lyase adding ITP phosphoenolpyruvate forming, irreversible
   ITP(3-) + Oxaloacetate -> CO2 + IDP(3-) + Phosphoenolpyruvate  (cytosol)
   Genes: Eggerthella_lenta_C592.CDS.1728 or Eggerthella_lenta_C592.CDS.1728_CDS

8. phosphoenolpyruvate carboxykinase, EC 4.1.1.49
   ATP + Oxaloacetate -> ADP + CO2 + Phosphoenolpyruvate  (cytosol)

9. succinate dehyrdogenase, EC 1.3.99.1
   FADH2 + Ubiquinone-8 <-> FAD + Ubiquinol-8  (cytosol)
   Genes: (Eggerthella_lenta_C592.CDS.3140 or Eggerthella_lenta_C592.CDS.3140_CDS) and (Eggerthella_lenta_C592.CDS.37_CDS or Eggerthella_lenta_C592.CDS.37 or Eggerthella_lenta_C592.CDS.3141 or Eggerthella_lenta_C592.CDS.3141_CDS)

10. fumarate reductase, EC 1.3.99.1
   Fumarate + Menaquinol 8 -> Menaquinone 8 + Succinate  (cytosol)
   Genes: (Eggerthella_lenta_C592.CDS.37_CDS or Eggerthella_lenta_C592.CDS.37 or Eggerthella_lenta_C592.CDS.3141 or Eggerthella_lenta_C592.CDS.3141_CDS) or unknown genes and (Eggerthella_lenta_C592.CDS.655 or Eggerthella_lenta_C592.CDS.2286 or Eggerthella_lenta_C592.CDS.2887_CDS or Eggerthella_lenta_C592.CDS.227 or Eggerthella_lenta_C592.CDS.2552 or Eggerthella_lenta_C592.CDS.744_CDS or Eggerthella_lenta_C592.CDS.508 or Eggerthella_lenta_C592.CDS.1167_CDS or Eggerthella_lenta_C592.CDS.599_CDS or Eggerthella_lenta_C592.CDS.3018_CDS or Eggerthella_lenta_C592.CDS.396_CDS or Eggerthella_lenta_C592.CDS.583_CDS or Eggerthella_lenta_C592.CDS.1727 or Eggerthella_lenta_C592.CDS.702 or Eggerthella_lenta_C592.CDS.19 or Eggerthella_lenta_C592.CDS.559_CDS or Eggerthella_lenta_C592.CDS.3222 or Eggerthella_lenta_C592.CDS.2454_CDS or Eggerthella_lenta_C592.CDS.2057_CDS or Eggerthella_lenta_C592.CDS.227_CDS or Eggerthella_lenta_C592.CDS.516 or Eggerthella_lenta_C592.CDS.655_CDS or Eggerthella_lenta_C592.CDS.2318_CDS or Eggerthella_lenta_C592.CDS.3222_CDS or Eggerthella_lenta_C592.CDS.396 or Eggerthella_lenta_C592.CDS.2488 or Eggerthella_lenta_C592.CDS.1727_CDS or Eggerthella_lenta_C592.CDS.2974 or Eggerthella_lenta_C592.CDS.2792_CDS or Eggerthella_lenta_C592.CDS.2974_CDS or Eggerthella_lenta_C592.CDS.3288_CDS or Eggerthella_lenta_C592.CDS.2745 or Eggerthella_lenta_C592.CDS.599 or Eggerthella_lenta_C592.CDS.3018 or Eggerthella_lenta_C592.CDS.2318 or Eggerthella_lenta_C592.CDS.2745_CDS or Eggerthella_lenta_C592.CDS.3288 or Eggerthella_lenta_C592.CDS.2887 or Eggerthella_lenta_C592.CDS.559 or Eggerthella_lenta_C592.CDS.3306_CDS or Eggerthella_lenta_C592.CDS.2057 or Eggerthella_lenta_C592.CDS.1167 or Eggerthella_lenta_C592.CDS.3239 or Eggerthella_lenta_C592.CDS.2552_CDS or Eggerthella_lenta_C592.CDS.2890 or Eggerthella_lenta_C592.CDS.1855_CDS or Eggerthella_lenta_C592.CDS.1155 or Eggerthella_lenta_C592.CDS.516_CDS or Eggerthella_lenta_C592.CDS.583 or Eggerthella_lenta_C592.CDS.702_CDS or Eggerthella_lenta_C592.CDS.3219_CDS or Eggerthella_lenta_C592.CDS.2845 or Eggerthella_lenta_C592.CDS.2841 or Eggerthella_lenta_C592.CDS.2845_CDS or Eggerthella_lenta_C592.CDS.648_CDS or Eggerthella_lenta_C592.CDS.3189_CDS or Eggerthella_lenta_C592.CDS.2488_CDS or Eggerthella_lenta_C592.CDS.2890_CDS or Eggerthella_lenta_C592.CDS.744 or Eggerthella_lenta_C592.CDS.3239_CDS or Eggerthella_lenta_C592.CDS.2841_CDS or Eggerthella_lenta_C592.CDS.19_CDS or Eggerthella_lenta_C592.CDS.2792 or Eggerthella_lenta_C592.CDS.3219 or Eggerthella_lenta_C592.CDS.648 or Eggerthella_lenta_C592.CDS.3189 or Eggerthella_lenta_C592.CDS.1855 or Eggerthella_lenta_C592.CDS.2286_CDS or Eggerthella_lenta_C592.CDS.508_CDS or Eggerthella_lenta_C592.CDS.1155_CDS or Eggerthella_lenta_C592.CDS.2454 or Eggerthella_lenta_C592.CDS.3306) and unknown gene) or ((Eggerthella_lenta_C592.CDS.3140_CDS or Eggerthella_lenta_C592.CDS.3140) and (Eggerthella_lenta_C592.CDS.3141_CDS or Eggerthella_lenta_C592.CDS.3141 or Eggerthella_lenta_C592.CDS.37 or Eggerthella_lenta_C592.CDS.37_CDS))

11. succinate dehydrogenase, EC 1.3.5.2
   FAD + Succinate <-> FADH2 + Fumarate  (cytosol)
   Genes: ((Eggerthella_lenta_C592.CDS.3140 or Eggerthella_lenta_C592.CDS.3140_CDS) and (Eggerthella_lenta_C592.CDS.3141_CDS or Eggerthella_lenta_C592.CDS.37 or Eggerthella_lenta_C592.CDS.37_CDS or Eggerthella_lenta_C592.CDS.3141) and unknown gene) or (Eggerthella_lenta_C592.CDS.655_CDS or Eggerthella_lenta_C592.CDS.2318_CDS or Eggerthella_lenta_C592.CDS.3222_CDS or Eggerthella_lenta_C592.CDS.516 or Eggerthella_lenta_C592.CDS.1727_CDS or Eggerthella_lenta_C592.CDS.2974 or Eggerthella_lenta_C592.CDS.2488 or Eggerthella_lenta_C592.CDS.396 or Eggerthella_lenta_C592.CDS.2057_CDS or Eggerthella_lenta_C592.CDS.2454_CDS or Eggerthella_lenta_C592.CDS.227_CDS or Eggerthella_lenta_C592.CDS.2745_CDS or Eggerthella_lenta_C592.CDS.2318 or Eggerthella_lenta_C592.CDS.599 or Eggerthella_lenta_C592.CDS.3018 or Eggerthella_lenta_C592.CDS.2887 or Eggerthella_lenta_C592.CDS.3288 or Eggerthella_lenta_C592.CDS.2792_CDS or Eggerthella_lenta_C592.CDS.2745 or Eggerthella_lenta_C592.CDS.3288_CDS or Eggerthella_lenta_C592.CDS.2974_CDS or Eggerthella_lenta_C592.CDS.508 or Eggerthella_lenta_C592.CDS.2887_CDS or Eggerthella_lenta_C592.CDS.227 or Eggerthella_lenta_C592.CDS.2552 or Eggerthella_lenta_C592.CDS.744_CDS or Eggerthella_lenta_C592.CDS.2286 or Eggerthella_lenta_C592.CDS.655 or Eggerthella_lenta_C592.CDS.559_CDS or Eggerthella_lenta_C592.CDS.19 or Eggerthella_lenta_C592.CDS.3222 or Eggerthella_lenta_C592.CDS.396_CDS or Eggerthella_lenta_C592.CDS.3018_CDS or Eggerthella_lenta_C592.CDS.1167_CDS or Eggerthella_lenta_C592.CDS.599_CDS or Eggerthella_lenta_C592.CDS.702 or Eggerthella_lenta_C592.CDS.583_CDS or Eggerthella_lenta_C592.CDS.1727 or Eggerthella_lenta_C592.CDS.3189 or Eggerthella_lenta_C592.CDS.3219 or Eggerthella_lenta_C592.CDS.648 or Eggerthella_lenta_C592.CDS.3239_CDS or Eggerthella_lenta_C592.CDS.2792 or Eggerthella_lenta_C592.CDS.2841_CDS or Eggerthella_lenta_C592.CDS.19_CDS or Eggerthella_lenta_C592.CDS.1155_CDS or Eggerthella_lenta_C592.CDS.3306 or Eggerthella_lenta_C592.CDS.2454 or Eggerthella_lenta_C592.CDS.508_CDS or Eggerthella_lenta_C592.CDS.1855 or Eggerthella_lenta_C592.CDS.2286_CDS or Eggerthella_lenta_C592.CDS.516_CDS or Eggerthella_lenta_C592.CDS.1855_CDS or Eggerthella_lenta_C592.CDS.2890 or Eggerthella_lenta_C592.CDS.1155 or Eggerthella_lenta_C592.CDS.702_CDS or Eggerthella_lenta_C592.CDS.3219_CDS or Eggerthella_lenta_C592.CDS.2845 or Eggerthella_lenta_C592.CDS.2841 or Eggerthella_lenta_C592.CDS.583 or Eggerthella_lenta_C592.CDS.3306_CDS or Eggerthella_lenta_C592.CDS.559 or Eggerthella_lenta_C592.CDS.3239 or Eggerthella_lenta_C592.CDS.2552_CDS or Eggerthella_lenta_C592.CDS.1167 or Eggerthella_lenta_C592.CDS.2057 or Eggerthella_lenta_C592.CDS.3189_CDS or Eggerthella_lenta_C592.CDS.2890_CDS or Eggerthella_lenta_C592.CDS.2488_CDS or Eggerthella_lenta_C592.CDS.744 or Eggerthella_lenta_C592.CDS.2845_CDS or Eggerthella_lenta_C592.CDS.648_CDS)

12. fumarate reductase, EC 1.3.99.1
   2-Demethylmenaquinol 8 + Fumarate -> 2-Demethylmenaquinone 8 + Succinate  (cytosol)
   Genes: (Eggerthella_lenta_C592.CDS.3141_CDS or Eggerthella_lenta_C592.CDS.37 or Eggerthella_lenta_C592.CDS.37_CDS or Eggerthella_lenta_C592.CDS.3141) or ((Eggerthella_lenta_C592.CDS.2488 or Eggerthella_lenta_C592.CDS.396 or Eggerthella_lenta_C592.CDS.1727_CDS or Eggerthella_lenta_C592.CDS.2974 or Eggerthella_lenta_C592.CDS.516 or Eggerthella_lenta_C592.CDS.655_CDS or Eggerthella_lenta_C592.CDS.2318_CDS or Eggerthella_lenta_C592.CDS.3222_CDS or Eggerthella_lenta_C592.CDS.227_CDS or Eggerthella_lenta_C592.CDS.2454_CDS or Eggerthella_lenta_C592.CDS.2057_CDS or Eggerthella_lenta_C592.CDS.3288 or Eggerthella_lenta_C592.CDS.2887 or Eggerthella_lenta_C592.CDS.3018 or Eggerthella_lenta_C592.CDS.599 or Eggerthella_lenta_C592.CDS.2318 or Eggerthella_lenta_C592.CDS.2745_CDS or Eggerthella_lenta_C592.CDS.2974_CDS or Eggerthella_lenta_C592.CDS.3288_CDS or Eggerthella_lenta_C592.CDS.2745 or Eggerthella_lenta_C592.CDS.2792_CDS or Eggerthella_lenta_C592.CDS.227 or Eggerthella_lenta_C592.CDS.2887_CDS or Eggerthella_lenta_C592.CDS.744_CDS or Eggerthella_lenta_C592.CDS.2552 or Eggerthella_lenta_C592.CDS.508 or Eggerthella_lenta_C592.CDS.655 or Eggerthella_lenta_C592.CDS.2286 or Eggerthella_lenta_C592.CDS.3222 or Eggerthella_lenta_C592.CDS.19 or Eggerthella_lenta_C592.CDS.559_CDS or Eggerthella_lenta_C592.CDS.583_CDS or Eggerthella_lenta_C592.CDS.1727 or Eggerthella_lenta_C592.CDS.702 or Eggerthella_lenta_C592.CDS.1167_CDS or Eggerthella_lenta_C592.CDS.599_CDS or Eggerthella_lenta_C592.CDS.396_CDS or Eggerthella_lenta_C592.CDS.3018_CDS or Eggerthella_lenta_C592.CDS.3219 or Eggerthella_lenta_C592.CDS.648 or Eggerthella_lenta_C592.CDS.3189 or Eggerthella_lenta_C592.CDS.2841_CDS or Eggerthella_lenta_C592.CDS.19_CDS or Eggerthella_lenta_C592.CDS.2792 or Eggerthella_lenta_C592.CDS.3239_CDS or Eggerthella_lenta_C592.CDS.2454 or Eggerthella_lenta_C592.CDS.3306 or Eggerthella_lenta_C592.CDS.1155_CDS or Eggerthella_lenta_C592.CDS.1855 or Eggerthella_lenta_C592.CDS.2286_CDS or Eggerthella_lenta_C592.CDS.508_CDS or Eggerthella_lenta_C592.CDS.583 or Eggerthella_lenta_C592.CDS.2845 or Eggerthella_lenta_C592.CDS.3219_CDS or Eggerthella_lenta_C592.CDS.702_CDS or Eggerthella_lenta_C592.CDS.2841 or Eggerthella_lenta_C592.CDS.2890 or Eggerthella_lenta_C592.CDS.1855_CDS or Eggerthella_lenta_C592.CDS.1155 or Eggerthella_lenta_C592.CDS.516_CDS or Eggerthella_lenta_C592.CDS.1167 or Eggerthella_lenta_C592.CDS.2057 or Eggerthella_lenta_C592.CDS.3239 or Eggerthella_lenta_C592.CDS.2552_CDS or Eggerthella_lenta_C592.CDS.559 or Eggerthella_lenta_C592.CDS.3306_CDS or Eggerthella_lenta_C592.CDS.744 or Eggerthella_lenta_C592.CDS.3189_CDS or Eggerthella_lenta_C592.CDS.2890_CDS or Eggerthella_lenta_C592.CDS.2488_CDS or Eggerthella_lenta_C592.CDS.648_CDS or Eggerthella_lenta_C592.CDS.2845_CDS) and unknown genes or ((Eggerthella_lenta_C592.CDS.3141_CDS or Eggerthella_lenta_C592.CDS.37 or Eggerthella_lenta_C592.CDS.37_CDS or Eggerthella_lenta_C592.CDS.3141) and (Eggerthella_lenta_C592.CDS.3140 or Eggerthella_lenta_C592.CDS.3140_CDS))

13. succinate dehydrogenase (irreversible), EC 1.3.5.2
   Ubiquinone-8 + Succinate -> Fumarate + Ubiquinol-8  (cytosol)
   Genes: (Eggerthella_lenta_C592.CDS.3141 or Eggerthella_lenta_C592.CDS.37 or Eggerthella_lenta_C592.CDS.37_CDS or Eggerthella_lenta_C592.CDS.3141_CDS) or (unknown gene and (Eggerthella_lenta_C592.CDS.3306_CDS or Eggerthella_lenta_C592.CDS.559 or Eggerthella_lenta_C592.CDS.2552_CDS or Eggerthella_lenta_C592.CDS.3239 or Eggerthella_lenta_C592.CDS.2057 or Eggerthella_lenta_C592.CDS.1167 or Eggerthella_lenta_C592.CDS.516_CDS or Eggerthella_lenta_C592.CDS.1155 or Eggerthella_lenta_C592.CDS.1855_CDS or Eggerthella_lenta_C592.CDS.2890 or Eggerthella_lenta_C592.CDS.2841 or Eggerthella_lenta_C592.CDS.3219_CDS or Eggerthella_lenta_C592.CDS.702_CDS or Eggerthella_lenta_C592.CDS.2845 or Eggerthella_lenta_C592.CDS.583 or Eggerthella_lenta_C592.CDS.2845_CDS or Eggerthella_lenta_C592.CDS.648_CDS or Eggerthella_lenta_C592.CDS.2890_CDS or Eggerthella_lenta_C592.CDS.2488_CDS or Eggerthella_lenta_C592.CDS.3189_CDS or Eggerthella_lenta_C592.CDS.744 or Eggerthella_lenta_C592.CDS.3239_CDS or Eggerthella_lenta_C592.CDS.2792 or Eggerthella_lenta_C592.CDS.19_CDS or Eggerthella_lenta_C592.CDS.2841_CDS or Eggerthella_lenta_C592.CDS.3189 or Eggerthella_lenta_C592.CDS.648 or Eggerthella_lenta_C592.CDS.3219 or Eggerthella_lenta_C592.CDS.508_CDS or Eggerthella_lenta_C592.CDS.2286_CDS or Eggerthella_lenta_C592.CDS.1855 or Eggerthella_lenta_C592.CDS.1155_CDS or Eggerthella_lenta_C592.CDS.3306 or Eggerthella_lenta_C592.CDS.2454 or Eggerthella_lenta_C592.CDS.2286 or Eggerthella_lenta_C592.CDS.655 or Eggerthella_lenta_C592.CDS.508 or Eggerthella_lenta_C592.CDS.2552 or Eggerthella_lenta_C592.CDS.744_CDS or Eggerthella_lenta_C592.CDS.227 or Eggerthella_lenta_C592.CDS.2887_CDS or Eggerthella_lenta_C592.CDS.396_CDS or Eggerthella_lenta_C592.CDS.3018_CDS or Eggerthella_lenta_C592.CDS.599_CDS or Eggerthella_lenta_C592.CDS.1167_CDS or Eggerthella_lenta_C592.CDS.702 or Eggerthella_lenta_C592.CDS.1727 or Eggerthella_lenta_C592.CDS.583_CDS or Eggerthella_lenta_C592.CDS.559_CDS or Eggerthella_lenta_C592.CDS.19 or Eggerthella_lenta_C592.CDS.3222 or Eggerthella_lenta_C592.CDS.2057_CDS or Eggerthella_lenta_C592.CDS.2454_CDS or Eggerthella_lenta_C592.CDS.227_CDS or Eggerthella_lenta_C592.CDS.3222_CDS or Eggerthella_lenta_C592.CDS.655_CDS or Eggerthella_lenta_C592.CDS.2318_CDS or Eggerthella_lenta_C592.CDS.516 or Eggerthella_lenta_C592.CDS.2974 or Eggerthella_lenta_C592.CDS.1727_CDS or Eggerthella_lenta_C592.CDS.2488 or Eggerthella_lenta_C592.CDS.396 or Eggerthella_lenta_C592.CDS.2792_CDS or Eggerthella_lenta_C592.CDS.2745 or Eggerthella_lenta_C592.CDS.3288_CDS or Eggerthella_lenta_C592.CDS.2974_CDS or Eggerthella_lenta_C592.CDS.2745_CDS or Eggerthella_lenta_C592.CDS.2318 or Eggerthella_lenta_C592.CDS.599 or Eggerthella_lenta_C592.CDS.3018 or Eggerthella_lenta_C592.CDS.2887 or Eggerthella_lenta_C592.CDS.3288) and unknown genes or ((Eggerthella_lenta_C592.CDS.3140_CDS or Eggerthella_lenta_C592.CDS.3140) and (Eggerthella_lenta_C592.CDS.3141 or Eggerthella_lenta_C592.CDS.37 or Eggerthella_lenta_C592.CDS.37_CDS or Eggerthella_lenta_C592.CDS.3141_CDS))

14. fumarate reductase, EC 1.3.99.1
   Fumarate + Ubiquinol-8 -> Ubiquinone-8 + Succinate  (cytosol)

15. Fumarase, EC 4.2.1.2
   Fumarate + H2O <-> L-malate  (cytosol)
   Genes: (Eggerthella_lenta_C592.CDS.2124_CDS or Eggerthella_lenta_C592.CDS.2124) or (Eggerthella_lenta_C592.CDS.2125_CDS or Eggerthella_lenta_C592.CDS.2125)